A KEGG organism pathway
Organism: Pantoea piersonii (Prokaryotes > Bacteria > Enterobacteria > Pantoea)
Derived from the reference map by orthology, which does not show that the pathway is active here.

Reactions
- 3-Chloro-2-methyldienelactone => 3-Chloro-2-methylmaleylacetate. 3-Chloro-2-methyldienelactone + H2O <=> 3-Chloro-2-methylmaleylacetate (R09220, EC 3.1.1.45). Catalysed by carboxymethylenebutenolidase: N5580_17275, N5580_20655.
- 2-Chloro-5-methyl-cis-dienelactone => 2-Chloro-5-methylmaleylacetate. 2-Chloro-5-methyl-cis-dienelactone + H2O <=> 2-Chloro-5-methylmaleylacetate (R09222, EC 3.1.1.45). Catalysed by carboxymethylenebutenolidase: N5580_17275, N5580_20655.

Name of this pathway: Toluene degradation - Pantoea piersonii
KEGG pathway kpie00623
Class: Metabolism > Xenobiotics biodegradation and metabolism
